Organism: Stomoxys calcitrans. Proteins placed by automatic annotation (unreviewed entries).

Sub-pathway: UDP-alpha-D-xylose from UDP-alpha-D-glucuronate
Step 1 of 1: UDP-glucuronate decarboxylase (EC 4.1.1.35). Genes: 106092755 (A0A1I8NMN0)
  UDP-alpha-D-glucuronate + H(+) = UDP-alpha-D-xylose + CO2 [RHEA:23916]

Pathway: UDP-alpha-D-xylose biosynthesis (nucleotide-sugar biosynthesis) in Stomoxys calcitrans.
